Chorismate biosynthesis in Paenirhizobium daejeonense

Class: Metabolic intermediate biosynthesis. Proteins placed by automatic annotation (unreviewed entries).

Sub-pathway: chorismate from D-erythrose 4-phosphate and phosphoenolpyruvate
Step 2 of 7: 3-dehydroquinate synthase (EC 4.2.3.4). Genes: aroB (G6N76_17675, A0A6M1RUW2)
  7-phospho-2-dehydro-3-deoxy-D-arabino-heptonate = 3-dehydroquinate + phosphate [RHEA:21968]
Step 3 of 7: 3-dehydroquinate dehydratase (EC 4.2.1.10). Genes: aroQ (G6N76_12075, A0A6M1SCB9)
  3-dehydroquinate = 3-dehydroshikimate + H2O [RHEA:21096]
Step 4 of 7: shikimate dehydrogenase (NADP(+)) (EC 1.1.1.25). Genes: aroE (G6N76_16125, A0A6M1SA72)
  shikimate + NADP(+) = 3-dehydroshikimate + NADPH + H(+) [RHEA:17737]
Step 5 of 7: shikimate kinase (EC 2.7.1.71). Genes: aroK (G6N76_17670, A0A6M1S3H8)
  shikimate + ATP = 3-phosphoshikimate + ADP + H(+) [RHEA:13121]
Step 6 of 7: 3-phosphoshikimate 1-carboxyvinyltransferase (EC 2.5.1.19). Genes: aroA (G6N76_15545, A0A6M1RUJ3)
  3-phosphoshikimate + phosphoenolpyruvate = 5-O-(1-carboxyvinyl)-3-phosphoshikimate + phosphate [RHEA:21256]
Step 7 of 7: chorismate synthase (EC 4.2.3.5). Genes: aroC (G6N76_07495, A0A6M1RPI4)
  5-O-(1-carboxyvinyl)-3-phosphoshikimate = chorismate + phosphate [RHEA:21020]
